Lysine biosynthesis in Candidatus Saccharimonas aalborgensis

Genome GCF_000392435.1 (Other_Bacteria); 2 of 12 orthologous groups present.

- LysA, Diaminopimelate decarboxylase (COG0019; EC 4.1.1.20): L336_RS03270 (WP_015641797.1, 425 aa)
- LysX, LysW-2-aminoadipate ligase (COG0189; EC 6.3.2.43): L336_RS01800 (WP_015641502.1, 301 aa), L336_RS01810 (WP_015641504.1, 327 aa), L336_RS02350 (WP_015641610.1, 263 aa)
Not found in this genome: MetL1 (COG0527), Asd (COG0136), DapA (COG0329), DapB (COG0289), DapD (COG2171), AbgB (COG1473), DapF (COG0253), ARO8 (COG1167), Lys2b (COG3320), Saccharopine reductase (COG1748)
